DUMP biosynthesis in Haloferax marisrubri

Class: Pyrimidine metabolism. Proteins placed by automatic annotation (unreviewed entries).

Sub-pathway: dUMP from dCTP (dUTP route)
Step 1 of 2: dCTP deaminase (EC 3.5.4.13). Genes: dcd (AUR65_017895, A0A2P4NKJ2)
  dCTP + H2O + H(+) = dUTP + NH4(+) [RHEA:22680]
